EMBL GEMs Marinobacter antarcticus CGMCC 1 10835: Reactions with no subsystem
Organism: Marinobacter antarcticus CGMCC 1 10835
16 reactions and 10 genes.

1. Alcohol dehydrogenase (propanol), EC 1.1.1.202
   NAD+ + 1-Propanol <=> H+ + NADH + Propanal  (cytosol)
   Genes: WP_072798059.1

2. CYSS2, EC 2.5.1.47
   O-Acetyl-L-serine + Thiosulfate => Acetate + S-Sulfo-L-cysteine  (cytosol)
   Genes: WP_072799045.1

3. 3 hydroxyacyl CoA dehydratase  3 hydroxydodecanoyl CoA
   (S)-3-Hydroxydodecanoyl-CoA <=> H2O + Trans Dodec 2 enoyl CoA  (cytosol)
   Genes: WP_072799156.1

4. Glutaredoxin reductase, EC 1.8.4.2
   Glutaredoxin (oxidized) + 2 Reduced glutathione => Glutaredoxin (reduced) + Oxidized glutathione  (cytosol)
   Genes: WP_072798839.1 or WP_072798984.1

5. Glutathione peroxidase
   Oxidized glutathione + 2 H2O <=> 2 Reduced glutathione + Hydrogen peroxide  (extracellular space)
   Genes: WP_072797838.1

6. HOPNTAL3, EC 4.1.3.39
   4-Hydroxy-2-oxopentanoate => Acetaldehyde + Pyruvate  (cytosol)

7. 3-ketoacyl-CoA thiolase, EC 2.3.1.9
   3-Oxohexanoyl-CoA + CoA => Acetyl-CoA + Butanoyl-CoA  (cytosol)
   Genes: WP_072798247.1 or WP_072799265.1 or WP_084063519.1

8. Hydroxymethylglutaryl CoA synthase (ir), EC 2.3.3.10
   Acetoacetyl-CoA + Acetyl-CoA + H2O => CoA + H+ + Hydroxymethylglutaryl CoA  (cytosol)

9. 3-ketoacyl-CoA thiolase, EC 2.3.1.9
   3-Oxooctanoyl-CoA + CoA => Acetyl-CoA + Hexanoyl-CoA (n-C6:0CoA)  (cytosol)
   Genes: WP_072798247.1 or WP_084063519.1

10. 3-ketoacyl-CoA thiolase, EC 2.3.1.9
   3-Oxodecanoyl-CoA + CoA => Acetyl-CoA + Octanoyl-CoA (n-C8:0CoA)  (cytosol)
   Genes: WP_072798247.1 or WP_084063519.1

11. 3-ketoacyl-CoA thiolase, EC 2.3.1.9
   3-Oxododecanoyl-CoA + CoA => Acetyl-CoA + Decanoyl-CoA (n-C10:0CoA)  (cytosol)
   Genes: WP_072798247.1 or WP_084063519.1

12. 3-ketoacyl-CoA thiolase, EC 2.3.1.9
   3-Oxotetradecanoyl-CoA + CoA => Acetyl-CoA + Dodecanoyl-CoA (n-C12:0CoA)  (cytosol)
   Genes: WP_072798247.1 or WP_084063519.1

13. 3-ketoacyl-CoA thiolase, EC 2.3.1.9
   3-Oxohexadecanoyl-CoA + CoA => Acetyl-CoA + Tetradecanoyl-CoA (n-C14:0CoA)  (cytosol)
   Genes: WP_072798247.1 or WP_084063519.1

14. Nicotinate phosphoribosyltransferase
   Nicotinate D-ribonucleotide + Diphosphate <=> H+ + Nicotinate + 5-Phospho-alpha-D-ribose 1-diphosphate  (cytosol)

15. Succinyldiaminopimelate transaminase, EC 2.6.1.17
   L-Glutamate + N-Succinyl-2-L-amino-6-oxoheptanedioate => 2-Oxoglutarate + N-Succinyl-LL-2,6-diaminoheptanedioate  (cytosol)
   Genes: WP_072796165.1

16. Biomass reaction
   0.000215957 10-Formyltetrahydrofolate + 0.497466 L-Alanine + 0.000215957 S-Adenosyl-L-methionine + 0.286451 L-Arginine + 0.233442 L-Asparagine + 0.233442 L-Aspartate + 52.4155 ATP + 0.00504062 Calcium + 0.00504062 Chloride + 0.000557809 CoA + 9.68419e-05 Co2+ + 0.129292 CTP + 0.000686609 Cu2+ + 0.0886878 L-Cysteine + 0.0253397 DATP + 0.0261638 DCTP + 0.0261638 DGTP + 0.0253397 DTTP + 0.000215957 FAD + 0.00650293 Fe2+ + 0.00756142 Fe3+ + 0.254849 L-Glutamine + 0.254849 L-Glutamate + 0.59329 Glycine + 0.208303 GTP + 47.0666 H2O + 0.0917461 L-Histidine + 0.281354 L-Isoleucine + 0.189029 Potassium + 0.436303 L-Leucine + 0.332324 L-Lysine + 0.148832 L-Methionine + 0.00840103 Magnesium + 0.000215957 5,10-Methylenetetrahydrofolate + 0.000669178 Mn2+ + 9.68419e-05 Menaquinol 8 + 0.00177318 NAD+ + 0.000432883 NADP+ + 0.179414 L-Phenylalanine + 0.214074 L-Proline + 0.000215957 Pyridoxal 5'-phosphate + 0.000215957 Riboflavin + 0.208977 L-Serine + 0.004201 Sulfate + 0.000215957 5,6,7,8-Tetrahydrofolate + 0.000215957 Thiamine diphosphate + 0.245675 L-Threonine + 0.0550478 L-Tryptophan + 0.133541 L-Tyrosine + 0.0968419 Undecaprenyl-diphospho-N-acetylmuramoyl-(N-acetylglucosamine)-L-ala-D-glu-meso-2,6-diaminopimeloyl-D-ala-D-ala + 0.139553 UTP + 0.409798 L-Valine + 0.000330231 Zinc => 52.2462 ADP + 52.2462 H+ + 52.242 Phosphate + 0.749462 Diphosphate  (cytosol)